A KEGG organism pathway
Organism: Phyllostomus hastatus (greater spear-nosed bat) (Eukaryotes > Animals > Mammals > Chiroptera)
Genes are placed on KEGG's reference pathway by orthology. The organism may not use every step.

[Interactions and regulation (reference wiring, genes placed by orthology)]
* Key: -> activation, -| inhibition, => induced expression, =| repressed expression, --- binding, -+- dissociation, ..> indirect effect, -/- lost interaction, ... state change.
* NFS1 -> TST/MPST
* TST/MPST -> MOCS3
* CTU1 -> CTU2
* NFS1 -> MOCS3
* URM1 -> MOCS3
* MOCS2 --- MOCS3

[Genes]
* TST (123816277): thiosulfate sulfurtransferase isoform X1 [K01011; EC 2.8.1.1, 2.8.1.2]
* MPST (123816278): 3-mercaptopyruvate sulfurtransferase isoform X1 [K01011; EC 2.8.1.1, 2.8.1.2]
* MOCS2 (123819563): molybdopterin synthase catalytic subunit [K03635; EC 2.8.1.12]
* NFS1 (123815164): cysteine desulfurase, mitochondrial [K04487; EC 2.8.1.7]
* MOCS3 (123814924): adenylyltransferase and sulfurtransferase MOCS3 [K11996; EC 2.7.7.80, 2.8.1.11]
* URM1 (123823603): ubiquitin-related modifier 1 [K12161]
* CTU1 (123830357): cytoplasmic tRNA 2-thiolation protein 1 [K14168; EC 2.7.7.-]
* CTU2 (123805828): cytoplasmic tRNA 2-thiolation protein 2 isoform X1 [K14169]

The pathway described above: Sulfur relay system - Phyllostomus hastatus (greater spear-nosed bat)
KEGG pathway phas04122
Class: Genetic Information Processing > Folding, sorting and degradation
